EMBL GEMs Lysinibacillus macroides DSM 54: Alanine and Aspartate Metabolism
Organism: Lysinibacillus macroides DSM 54
8 reactions and 18 genes.
The model file names no subsystems; reactions are grouped by the subsystem or pathway that their identifiers have in BiGG, VMH, KEGG or MetaCyc, so a group may be only a fragment of its pathway.

1. Alanine racemase (ALAR), EC 5.1.1.1
   L-Alanine <=> D-Alanine  (cytosol)
   Genes: WP_053996966.1

2. L-alanine transaminase (ALATA_L), EC 2.6.1.2
   2-Oxoglutarate + L-Alanine <=> L-Glutamate + Pyruvate  (cytosol)
   Genes: WP_053994415.1 or WP_053996781.1

3. Aspartate transaminase (ASPTA), EC 2.6.1.1
   2-Oxoglutarate + L-Aspartate <=> L-Glutamate + Oxaloacetate  (cytosol)
   Genes: WP_053994415.1 or WP_053994510.1 or WP_053994511.1 or WP_053994842.1 or WP_053995091.1 or WP_053995998.1 or WP_053996080.1

4. E L-alanine-alpha-keto acid aminotransferase (ASPTA6), EC 2.6.1.12
   L-Alanine + Oxaloacetate <=> L-Aspartate + Pyruvate  (cytosol)
   Genes: WP_083448632.1

5. Asparagine synthase (glutamine-hydrolysing) (ASNS1), EC 6.3.5.4
   L-Aspartate + ATP + L-Glutamine + H2O => AMP + L-Asparagine + L-Glutamate + H+ + Diphosphate  (cytosol)
   Genes: WP_053994486.1 or WP_053995269.1 or WP_053996635.1 or WP_083448491.1

6. L-asparaginase (ASNN), EC 3.5.1.38
   L-Asparagine + H2O => L-Aspartate + Ammonium  (cytosol)
   Genes: WP_053994912.1

7. L-aspartate oxidase (ASPO1), EC 1.4.3.2
   L-Aspartate + H2O + O2 => Hydrogen peroxide + Ammonium + Oxaloacetate  (cytosol)
   Genes: WP_053996689.1

8. L-aspartase (ASPT), EC 4.3.1.1
   L-Aspartate => Fumarate + Ammonium  (cytosol)
   Genes: WP_053993543.1 or WP_053994751.1